# Phenylalanine metabolism - Gavialis gangeticus (Gharial)
KEGG pathway ggn00360
Organism: Gavialis gangeticus (Gharial) (Eukaryotes > Animals > Reptiles > Crocodylia)
Derived from the reference map by orthology, which does not show that the pathway is active here.
Class: Metabolism > Amino acid metabolism

Reactions
- Phenylpyruvate <=> L-Phenylalanine. L-Phenylalanine + 2-Oxoglutarate <=> Phenylpyruvate + L-Glutamate (R00694, EC 2.6.1.1, 2.6.1.5). Catalysed by tyrosine aminotransferase: 109289238, 109289337; aspartate aminotransferase, cytoplasmic: GOT1 (109287161), GOT1L1 (109295466); aspartate aminotransferase, mitochondrial: GOT2 (109289679).
- Phenylpyruvate => 2-Hydroxyphenylacetate. Phenylpyruvate + Oxygen <=> 2-Hydroxyphenylacetate + CO2 (R01372, EC 1.13.11.27). Catalysed by 4-hydroxyphenylpyruvate dioxygenase: HPD (109290590).
- Phenylpyruvate <=> 2-Hydroxy-3-phenylpropenoate (R01378, EC 5.3.2.1). Catalysed by phenylpyruvate tautomerase: 109290405, 109290406.
- Phenethylamine <=> Phenylacetaldehyde. Phenethylamine + Oxygen + H2O <=> Phenylacetaldehyde + Ammonia + Hydrogen peroxide (R02613, EC 1.4.3.21, 1.4.3.4). Catalysed by monoamine oxidase: 109302916, 109302955; primary-amine oxidase: 109289508, 109289518, 109289529, 109290923.
- L-Phenylalanine => L-Tyrosine. Tetrahydrobiopterin + L-Phenylalanine + Oxygen <=> Dihydrobiopterin + L-Tyrosine + H2O (R01795, EC 1.14.16.1). Catalysed by phenylalanine-4-hydroxylase: PAH (109296126).
